# HEATR1
Organism: Homo sapiens
Evidence: text mining, prediction, high-throughput screens or automatic expansion of pathway diagrams; not curated as such by hand
Identifier: Q9H583
Protein name: HEAT repeat-containing protein 1

Text-mined or predicted regulation:
1. Transcription factors without a cited paper, each regulates transcription of HEATR1: CEBPA, CTCF, EGR1, ETS1, GATA2, SOX2 [PAZAR, DoRothEA confidence D]; GLYR1, ZNF584 [ReMap, DoRothEA confidence D]; MYC, STAT3 [ENCODE-proximal]; STAT1 [ARACNe-GTEx, PAZAR, DoRothEA confidence D]